7,8-dihydroneopterin triphosphate biosynthesis in Aspergillus fumigatus Af293

Class: Cofactor biosynthesis. Proteins placed by automatic annotation (unreviewed entries).

Other members. Genes: AFUA_5G03140 (Q4WEI6), AFUA_3G13710 (Q4WYN8)
